EMBL GEMs Desulfocurvus vexinensis DSM 17965: Transport, Outer Membrane
Organism: Desulfocurvus vexinensis DSM 17965
15 reactions and 3 genes.
The model file names no subsystems; reactions are grouped by the subsystem or pathway that their identifiers have in BiGG, VMH, KEGG or MetaCyc, so a group may be only a fragment of its pathway.

- 3-Methylbutanoic acid [extracellular space] ⇌ 3-Methylbutanoic acid [periplasm]. 3-methylbutanoic acid transport via diffusion (extracellular to periplasm), encoded by WP_028586516.1 or WP_028587749.1.
- Arsenate [extracellular space] ⇌ Arsenate [periplasm]. Arsenate transporter (extracellular to periplasm), encoded by WP_028586516.1 or WP_028587749.1.
- Butanol [extracellular space] ⇌ Butanol [periplasm]. Butanol transport via diffusion (extracellular to periplasm), encoded by WP_028586516.1 or WP_028587749.1.
- Dodecanoate (n-C12:0) [extracellular space] → Dodecanoate (n-C12:0) [periplasm]. Fatty acid (dodecanoate) transport via facilitated irreversible diffusion (extracellular to periplasm), encoded by WP_084458346.1.
- Guanine [extracellular space] ⇌ Guanine [periplasm]. Guanine transport via diffusion (extracellular to periplasm), encoded by WP_028586516.1 or WP_028587749.1.
- Hexadecanoate (n-C16:0) [extracellular space] → Hexadecanoate (n-C16:0) [periplasm]. Hexadecanoate transport via facilitated irreversible diffusion (extracellular to periplasm), encoded by WP_084458346.1.
- Hexadecenoate (n-C16:1) [extracellular space] → Hexadecenoate (n-C16:1) [periplasm]. Hexadecenoate transport via facilitated irreversible diffusion (extracellular to periplasm), encoded by WP_084458346.1.
- 4-Hydroxyphenylacetate [extracellular space] ⇌ 4-Hydroxyphenylacetate [periplasm]. 4-hydroxyphenylacetate transport via diffusion (extracellular to periplasm), no gene assigned.
- KDO(2)-lipid IV(A) [periplasm] → KDO(2)-lipid IV(A) [extracellular space]. KDO(2)-lipid IV A transport via vector (periplasm to extracellular), no gene assigned.
- Octadecanoate (n-C18:0) [extracellular space] → Octadecanoate (n-C18:0) [periplasm]. Octadecanoate transport via facilitated irreversible diffusion (extracellular to periplasm), encoded by WP_084458346.1.
- Octadecenoate (n-C18:1) [extracellular space] → Octadecenoate (n-C18:1) [periplasm]. Octadecenoate (n-C18:1) transport via facilitated irreversible diffusion (extracellular to periplasm), encoded by WP_084458346.1.
- 1-Propanol [extracellular space] ⇌ 1-Propanol [periplasm]. Propanol transport via diffusion (extracellular to periplasm), encoded by WP_028586516.1 or WP_028587749.1.
- Toluene [extracellular space] ⇌ Toluene [periplasm]. Toluene  outer membrane porin transport, encoded by WP_028586516.1 or WP_028587749.1.
- Tetradecanoate (n-C14:0) [extracellular space] → Tetradecanoate (n-C14:0) [periplasm]. Tetradecanoate transport via facilitated irreversible diffusion (extracellular to periplasm), encoded by WP_084458346.1.
- Tetradecenoate (n-C14:1) [extracellular space] → Tetradecenoate (n-C14:1) [periplasm]. Tetradecenoate transport via facilitated irreversible diffusion (extracellular to periplasm), encoded by WP_084458346.1.

Genes: WP_028586516.1, WP_028587749.1, WP_084458346.1